sulfite oxidation IV

Organism: Zea mays HP301
Source: MaizeGDB_E2P2_HP301 E2P2 pathway table (computationally predicted pathway/genome database)

Steps:
1. sulfite + dioxygen + H2O => hydrogen peroxide + sulfate (EC 1.8.3.1; SULFITE-OXIDASE-RXN)
   enzyme: sulfite oxidase, encoded by Zm00027ab037040

Genes (1): Zm00027ab037040

Identifier: PWY-5326
Pathway class: Sulfite Oxidation
Evidence in the reference record: computational

Summary (from the reference record of this pathway):
General background: Sulfite is generated endogenously by the metabolism of sulfur-containing amino acids such as methionine and cysteine. In addition, sulfite is formed from sulfur dioxide, an environmental pollutant, and is provided exogenously, either as a constituent of certain fruits, or as a preservative in dried fruits, vegetables and wine [PMID 8586770] [PMID 16407262]. Sulfite in excess will cause damage to the organism, by breaking disulfide bridges (sulfitolysis), forming metabolic inhibitors such as hydroxysulfonates and interfere with the availability of essential cations required for nutrition. About the pathway: Sulfite oxidation is different in plants and animals. In vertebrates the role of sulfite oxidation lays in the detoxification of sulfite derived from the decomposition of sulfur-containing amino acids. Plants assimilate sulfur by reducing sulfate via sulfite to sulfide to form cysteine. One major point is the different location of sulfite oxidase (SO). The enzyme is found in vertebrates in the mitochondria whereas the plant SO has been localized to the peroxisome [PMID 15653809]. Sulfite oxidation constitutes a converse pathway to sulfate assimilation which has been found in chloroplasts. Therefore, peroxisomal sulfite detoxification solves the problem of having two counteracting pathways in the same cell compartment [PMID 16307306]. In contrast to its animal counterpart SO lacks the heme domain, hence being the only known Mo enzyme that possesses no other redox-active centers [PMID 11598126]. It has been demonstrated that the reaction catalyzed by sulfite oxidase involves the conversion of molecular oxygen into hydrogen peroxide [PMID 16407262]. While sulfite produced during the process of sulfate assimilation is fast converted into sulfide, SO has been discussed to serve as 'safety valve' to detoxify increased levels of sulfite [PMID 16307306] which would be harmful to plants. Under such conditions (high sulfite concentration) the catalase in the peroxisomes is inhibited and excess hydrogen peroxide adds sulfite oxidizing capacities in a non-enzymatically way, hence both enzymatic and non-enzymatic steps are involved in the sulfite oxidation in plants [PMID 16407262].
